Redox homeostasis > enzymatic reactive oxygen scavenging > superoxide dismutase activities
Malus domestica, MapMan bin assignment (PLAZA 5.0)

Identifier: 10.2.1
Parent bin: Redox homeostasis > enzymatic reactive oxygen scavenging
Child terms with annotated genes: Redox homeostasis > enzymatic reactive oxygen scavenging > superoxide dismutase activities > iron superoxide dismutase (FSD) (5); Redox homeostasis > enzymatic reactive oxygen scavenging > superoxide dismutase activities > manganese superoxide dismutase (MSD) (3); Redox homeostasis > enzymatic reactive oxygen scavenging > superoxide dismutase activities > copper/zinc superoxide dismutase (CSD) (7); Redox homeostasis > enzymatic reactive oxygen scavenging > superoxide dismutase activities > copper chaperone (CCS) (2)

Redox homeostasis > enzymatic reactive oxygen scavenging > superoxide dismutase activities > iron superoxide dismutase (FSD) (5):
MD00G1043500 MD01G1173700 MD07G1240700 MD13G1005800 MD16G1002100

Redox homeostasis > enzymatic reactive oxygen scavenging > superoxide dismutase activities > manganese superoxide dismutase (MSD) (3):
- MD01G1164700
- MD03G1053000
- MD07G1232200

Redox homeostasis > enzymatic reactive oxygen scavenging > superoxide dismutase activities > copper/zinc superoxide dismutase (CSD) (7):
MD11G1148200 MD12G1004800 MD00G1051500 MD03G1128900 MD12G1231600 MD14G1003300 MD12G1231900

Redox homeostasis > enzymatic reactive oxygen scavenging > superoxide dismutase activities > copper chaperone (CCS) (2):
- MD00G1069800
- MD04G1072900
